Pathway: Pentose and glucuronate interconversions - Asaia bogorensis
KEGG pathway abg00040
Organism: Asaia bogorensis (Prokaryotes > Bacteria > Alphaproteobacteria > Asaia)
Genes are placed on KEGG's reference pathway by orthology. The organism may not use every step.
Class: Metabolism > Carbohydrate metabolism

Reactions
- UDP-glucose <=> UDP-glucuronate. UDP-glucose + H2O + 2 NAD+ <=> UDP-glucuronate + 2 NADH + 2 H+ (R00286, EC 1.1.1.22). Catalysed by UDPglucose 6-dehydrogenase: Asbog_00386.
- Xylitol <=> D-Xylulose. Xylitol + NAD+ <=> D-Xylulose + NADH + H+ (R01896, EC 1.1.1.9). Catalysed by D-xylulose reductase: Asbog_02193.
- D-Xylulose <=> D-Xylulose 5-phosphate. ATP + D-Xylulose <=> ADP + D-Xylulose 5-phosphate (R01639, EC 2.7.1.17). Catalysed by xylulokinase: xylB (Asbog_00394).
- D-Glucose 1-phosphate => UDP-glucose. UTP + D-Glucose 1-phosphate <=> Diphosphate + UDP-glucose (R00289, EC 2.7.7.9). Catalysed by UTP--glucose-1-phosphate uridylyltransferase: galU (Asbog_01152).
- 3-Dehydro-L-gulonate => 3-Dehydro-L-gulonate 6-phosphate. 3-Dehydro-L-gulonate + ATP <=> 3-Dehydro-L-gulonate 6-phosphate + ADP (R07127, EC 2.7.1.53). Catalysed by L-xylulokinase: Asbog_01357.
- L-Xylulose <=> L-Xylulose 5-phosphate. ATP + L-Xylulose <=> ADP + L-Xylulose 5-phosphate (R01901, EC 2.7.1.53). Catalysed by L-xylulokinase: Asbog_01357.
- D-Xylonolactone <=> D-Xylonate. D-Xylonolactone + H2O <=> D-Xylonate (R02427, EC 3.1.1.110). Catalysed by xylono-1,5-lactonase: Asbog_01907.
- D-Ribulose 5-phosphate <=> D-Xylulose 5-phosphate (R01529, EC 5.1.3.1). Catalysed by ribulose-phosphate 3-epimerase: rpe (Asbog_02067).
- D-Ribulose <=> D-Ribulose 5-phosphate. ATP + D-Ribulose <=> ADP + D-Ribulose 5-phosphate (R01526, EC 2.7.1.47). Catalysed by D-ribulokinase: Asbog_01299.
- D-Ribulose => D-Ribulose 1-phosphate. ATP + D-Ribulose <=> ADP + D-Ribulose 1-phosphate (R12695, EC 2.7.1.51). Catalysed by L-fuculokinase: Asbog_00687.
- Ribitol <=> D-Ribulose. Ribitol + NAD+ <=> D-Ribulose + NADH + H+ (R01895, EC 1.1.1.56). Catalysed by ribitol 2-dehydrogenase: Asbog_00288.

Compounds on the reference map, across all species
Pyruvate; 2-Oxoglutarate; UDP-glucose; D-Glucose 1-phosphate; Glycerone phosphate; Glycerol; UDP-glucuronate; D-Xylose; D-Glucuronate; D-Ribulose 5-phosphate; 2-Dehydro-3-deoxy-D-gluconate; D-Arabinose; D-Xylulose 5-phosphate; L-Arabinose; Glycolaldehyde; D-Ribulose; D-Xylulose; L-Xylulose; D-Galacturonate; Xylitol; 2,5-Dioxopentanoate; Pectate; Ribitol; D-Lyxose; D-Xylonate; L-Ribulose; D-Mannonate; L-Arabitol; D-Tagaturonate; 3-Dehydro-L-gulonate; Pectin; CDP-ribitol; L-Gulonate; D-Altronate; D-Fructuronate; D-Ribitol 5-phosphate; L-Ribulose 5-phosphate; L-Lyxose; D-Arabitol; D-Xylonolactone; Digalacturonate; L-Glyceraldehyde; D-Xylono-1,4-lactone; beta-D-Glucuronoside; L-Xylulose 5-phosphate; 2-Dehydro-3-deoxy-D-xylonate; 5-Dehydro-4-deoxy-D-glucuronate; (4S)-4,6-Dihydroxy-2,5-dioxohexanoate; (4R,5S)-4,5,6-Trihydroxy-2,3-dioxohexanoate; D-Glucuronate 1-phosphate; L-Xylonate; L-Lyxonate; 4-(4-Deoxy-alpha-D-gluc-4-enuronosyl)-D-galacturonate; L-Xylulose 1-phosphate; 3-Dehydro-L-gulonate 6-phosphate; L-Galactonate; 2-Dehydro-3-deoxy-L-galactonate; D-Ribulose 1-phosphate; 4-Deoxy-L-threo-hex-4-enopyranuronate

Related pathways
- Glycolysis / Gluconeogenesis; Citrate cycle (TCA cycle); Pentose phosphate pathway; Galactose metabolism; Ascorbate and aldarate metabolism; Amino sugar and nucleotide sugar metabolism; Glycerolipid metabolism; Inositol phosphate metabolism; Riboflavin metabolism
